# Streptomycin biosynthesis - Haloferax mediterranei
KEGG pathway hme00521
Organism: Haloferax mediterranei (Prokaryotes > Archaea > Methanobacteriota > Haloferax)
The steps and any description are KEGG's general ones. This genome's genes are matched to them by orthology.
Class: Metabolism > Biosynthesis of other secondary metabolites

Streptomycin is an aminocyclitol-aminoglycoside antibiotic produced by Streptomyces griseus. Streptomycin consists of aminocyclitol (streptidine), 6-deoxyhexose (streptose), and N-methyl-L-glucosamine moieties, which are formed by independent biosynthetic pathways. All of the moieties are derived from D-glucose. The streptidine moiety is synthesized via myo-inositol, which is then oxidized at C-1 and transaminated to give scyllo-inosamine. After phosphorylation, the compound is transamidinated by arginine. The same procedure is repeated at the C-3 position. The streptose moiety is made from D-glucose via a dTDP-glucose pathway. The exact biosynthetic route for the N-methyl-L-glucosamine moiety is unknown, though the biosynthetic gene cluster have been proposed.

## Reactions
D-Glucose 1-phosphate => dTDP-glucose. dTTP + D-Glucose 1-phosphate <=> Diphosphate + dTDP-glucose (R02328, EC 2.7.7.24). Catalysed by glucose-1-phosphate thymidylyltransferase: graD (HFX_1081), graD5 (HFX_2144), graD4C (HFX_6304); UDP-N-acetylglucosamine diphosphorylase / glucose-1-phosphate thymidylyltransferase / UDP-N-acetylgalactosamine diphosphorylase / glucosamine-1-phosphate N-acetyltransferase / galactosamine-1-phosphate N-acetyltransferase: rffH1 (HFX_2130), rffH1 (HFX_6127), rffH1 (HFX_6312).
D-Glucose 1-phosphate <=> D-Glucose 6-phosphate (R08639, EC 5.4.2.2). Catalysed by phosphomannomutase / phosphoglucomutase: cpsG (HFX_2983).
1D-myo-Inositol 3-phosphate => myo-Inositol. 1D-myo-Inositol 3-phosphate + H2O <=> myo-Inositol + Orthophosphate (R01187, EC 3.1.3.25). Catalysed by myo-inositol-1(or 4)-monophosphatase: suhB (HFX_2849).
D-Glucose => D-Glucose 6-phosphate. ATP + D-Glucose <=> ADP + D-Glucose 6-phosphate (R00299, EC 2.7.1.2). Catalysed by glucokinase: nagC (HFX_0370).

## Compounds on the reference map, across all species
D-Glucose; D-Glucose 6-phosphate; D-Glucose 1-phosphate; myo-Inositol; Streptomycin; dTDP-4-dehydro-beta-L-rhamnose; 2,4,6/3,5-Pentahydroxycyclohexanone; dTDP-glucose; Streptidine 6-phosphate; Streptomycin 6-phosphate; 1-Amino-1-deoxy-scyllo-inositol; Dihydrostreptomycin 6-phosphate; 1-Amino-1-deoxy-scyllo-inositol 4-phosphate; 1-Guanidino-1-deoxy-scyllo-inositol 4-phosphate; 1D-1-Guanidino-3-amino-1,3-dideoxy-scyllo-inositol; dTDP-L-rhamnose; dTDP-L-dihydrostreptose; 1D-myo-Inositol 3-phosphate; 1-Guanidino-1-deoxy-scyllo-inositol; 1D-1-Guanidino-1-deoxy-3-dehydro-scyllo-inositol; O-(1->4)-alpha-L-Dihydrostreptosyl-streptidine 6-phosphate; NDP-N-methyl-L-glucosamine; N1-Amidinostreptamine 6-phosphate; dTDP-4-oxo-6-deoxy-D-glucose
